A KEGG organism pathway
Organism: Sulfitobacter donghicola (Prokaryotes > Bacteria > Alphaproteobacteria > Sulfitobacter)
Derived from the reference map by orthology, which does not show that the pathway is active here.

Reaction sequence 1 (genes listed for only part of it)
Step 1: trans,trans-Farnesyl diphosphate => Presqualene diphosphate. 2 trans,trans-Farnesyl diphosphate <=> Diphosphate + Presqualene diphosphate (R00702, EC 2.5.1.96). Catalysed by 4,4'-diapophytoene synthase: SD1155_02590.
Step 2: Presqualene diphosphate => 4,4'-Diapophytoene. Presqualene diphosphate <=> 4,4'-Diapophytoene + Diphosphate (R09793, EC 2.5.1.96). Catalysed by 4,4'-diapophytoene synthase: SD1155_02590.
Step 3: 4,4'-Diapophytoene => 4,4'-Diaponeurosporene. 4,4'-Diapophytoene + 3 FAD <=> 4,4'-Diaponeurosporene + 3 FADH2 (R07653, EC 1.3.8.2). Catalysed by 4,4'-diapophytoene desaturase: SD1155_02585.
Step 4: 4,4'-Diaponeurosporene => 4,4'-Diaponeurosporen-4-al. Reaction R09727. No gene is listed for this step.
Step 5: 4,4'-Diaponeurosporen-4-al => 4,4'-Diaponeurosporenic acid. 4,4'-Diaponeurosporen-4-al + Reduced acceptor + Oxygen <=> 4,4'-Diaponeurosporenic acid + Acceptor + H2O (R09728, EC 1.2.99.-). Catalysed by 4,4'-diapolycopenoate synthase / 4,4'-diaponeurosporenal dehydrogenase: SD1155_11615.
Step 6: 4,4'-Diaponeurosporenic acid => Glucosyl-4,4'-diaponeurosporenoate. Reaction R07655. No gene is listed for this step.
Step 7: Glucosyl-4,4'-diaponeurosporenoate => Staphyloxanthin. Reaction R07656. No gene is listed for this step.

Further reactions
4,4'-Diaponeurosporene => 4,4'-Diapolycopene. 4,4'-Diaponeurosporene + FAD <=> 4,4'-Diapolycopene + FADH2 (R09746, EC 1.3.8.2). Catalysed by 4,4'-diapophytoene desaturase: SD1155_02585.
4,4'-Diapolycopenedial => 4,4'-Diapolycopene-4,4'-dioate. 4,4'-Diapolycopenedial + 2 H2O + 2 Acceptor <=> 4,4'-Diapolycopene-4,4'-dioate + 2 Reduced acceptor (R11914, EC 1.2.99.10). Catalysed by 4,4'-diapolycopenoate synthase / 4,4'-diaponeurosporenal dehydrogenase: SD1155_11615.

Name of this pathway: Carotenoid biosynthesis - Sulfitobacter donghicola
KEGG pathway sdo00906
Class: Metabolism > Metabolism of terpenoids and polyketides
